L-methionine biosynthesis via salvage pathway in Streptomyces himalayensis subsp. aureolus

Class: Amino-acid biosynthesis. Proteins placed by automatic annotation (unreviewed entries).

Sub-pathway: L-methionine from S-methyl-5-thio-alpha-D-ribose 1-phosphate
Step 1 of 6: S-methyl-5-thioribose-1-phosphate isomerase (EC 5.3.1.23). Genes: mtnA (H1V43_02490, A0A7W2CW98)
  5-(methylsulfanyl)-alpha-D-ribose 1-phosphate = 5-(methylsulfanyl)-D-ribulose 1-phosphate [RHEA:19989]
